Enterobacterial common antigen biosynthesis in Pectobacterium fontis

Class: Bacterial outer membrane biogenesis. Proteins placed by automatic annotation (unreviewed entries).

Member: dTDP-4-amino-4,6-dideoxygalactose transaminase (EC 2.6.1.59). Genes: wecE (OI69_01760, A0A7V8IM29)
  dTDP-4-amino-4,6-dideoxy-alpha-D-galactose + 2-oxoglutarate = dTDP-4-dehydro-6-deoxy-alpha-D-glucose + L-glutamate [RHEA:10368]
Member: UDP-N-acetylglucosamine 2-epimerase (non-hydrolyzing) (EC 5.1.3.14). Genes: wecB (OI69_01740, A0A7V8L6T2)
  UDP-N-acetyl-alpha-D-glucosamine = UDP-N-acetyl-alpha-D-mannosamine [RHEA:17213]
Member: UDP-N-acetyl-D-mannosamine dehydrogenase (EC 1.1.1.336). Genes: wecC (OI69_01745, A0A7V8ILS3)
  UDP-N-acetyl-alpha-D-mannosamine + 2 NAD(+) + H2O = UDP-N-acetyl-alpha-D-mannosaminouronate + 2 NADH + 3 H(+) [RHEA:25780]
Member: UDP-N-acetylglucosamine--undecaprenyl-phosphate N-acetylglucosaminephosphotransferase (EC 2.7.8.33). Genes: wecA (OI69_01730, A0A7V8L6E7)
  di-trans,octa-cis-undecaprenyl phosphate + UDP-N-acetyl-alpha-D-glucosamine = N-acetyl-alpha-D-glucosaminyl-di-trans,octa-cis-undecaprenyl diphosphate + UMP [RHEA:28090]
Member: lipopolysaccharide N-acetylmannosaminouronosyltransferase (EC 2.4.1.180). Genes: wecG (OI69_01780, A0A7V8ILU7)
  UDP-N-acetyl-alpha-D-mannosaminouronate + N-acetyl-alpha-D-glucosaminyl-di-trans,octa-cis-undecaprenyl diphosphate = beta-D-ManNAcA-(1->4)-alpha-D-GlcNAc-di-trans,octa-cis-undecaprenyl diphosphate + UDP + H(+) [RHEA:28366]
Member: TDP-N-acetylfucosamine:lipid II N-acetylfucosaminyltransferase (EC 2.4.1.325). Genes: wecF (OI69_01770, A0A7V8ILP3)
  beta-D-ManNAcA-(1->4)-alpha-D-GlcNAc-di-trans,octa-cis-undecaprenyl diphosphate + dTDP-4-acetamido-4,6-dideoxy-alpha-D-galactose = alpha-D-FucNAc4-(1->4)-beta-D-ManNAcA-(1->4)-D-GlcNAc-undecaprenyl diphosphate + dTDP + H(+) [RHEA:28759]
Member: dTDP-4-amino-4,6-dideoxy-D-galactose acyltransferase (EC 2.3.1.210). Genes: wecD (OI69_01755, A0A7V8ILQ3)
  dTDP-4-amino-4,6-dideoxy-alpha-D-galactose + acetyl-CoA = dTDP-4-acetamido-4,6-dideoxy-alpha-D-galactose + CoA + H(+) [RHEA:34443]
Other members. Genes: wzyE (OI69_01775, A0A7V8ILX8), wzxE (OI69_01765, A0A7V8ING6), wecH (OI69_10630, A0A7V8L4R3), wzzE (OI69_01735, A0A7V8L6U6)
